Lysine biosynthesis - Liquorilactobacillus nagelii
KEGG pathway lng00300
Organism: Liquorilactobacillus nagelii (Prokaryotes > Bacteria > Bacilli > Liquorilactobacillus)
Genes are placed on KEGG's reference pathway by orthology. The organism may not use every step.
Class: Metabolism > Amino acid metabolism

Lysine biosynthesis, acetyl-DAP pathway, aspartate => lysine (module M00525, complete in this genome)
Step 1: L-Aspartate => 4-Phospho-L-aspartate. ATP + L-Aspartate <=> ADP + 4-Phospho-L-aspartate (R00480, EC 2.7.2.4). Catalysed by aspartate kinase: BSQ50_07140.
Step 2: 4-Phospho-L-aspartate => L-Aspartate 4-semialdehyde. L-Aspartate 4-semialdehyde + Orthophosphate + NADP+ <=> 4-Phospho-L-aspartate + NADPH + H+ (R02291, EC 1.2.1.11). Catalysed by aspartate-semialdehyde dehydrogenase: BSQ50_03395.
Step 3: L-Aspartate 4-semialdehyde => (2S,4S)-4-Hydroxy-2,3,4,5-tetrahydrodipicolinate. L-Aspartate 4-semialdehyde + Pyruvate <=> (2S,4S)-4-Hydroxy-2,3,4,5-tetrahydrodipicolinate + H2O (R10147, EC 4.3.3.7). Catalysed by 4-hydroxy-tetrahydrodipicolinate synthase: BSQ50_06885, BSQ50_08750.
Step 4: (2S,4S)-4-Hydroxy-2,3,4,5-tetrahydrodipicolinate => 2,3,4,5-Tetrahydrodipicolinate. 2,3,4,5-Tetrahydrodipicolinate + NAD+ + H2O <=> (2S,4S)-4-Hydroxy-2,3,4,5-tetrahydrodipicolinate + NADH + H+ (R04198, EC 1.17.1.8). Catalysed by 4-hydroxy-tetrahydrodipicolinate reductase: BSQ50_06210. Alternatively: 2,3,4,5-Tetrahydrodipicolinate + NADP+ + H2O <=> (2S,4S)-4-Hydroxy-2,3,4,5-tetrahydrodipicolinate + NADPH + H+ (R04199, EC 1.17.1.8). Catalysed by 4-hydroxy-tetrahydrodipicolinate reductase: BSQ50_06210.
Step 5: 2,3,4,5-Tetrahydrodipicolinate => N-Acetyl-L-2-amino-6-oxopimelate. 2,3,4,5-Tetrahydrodipicolinate + Acetyl-CoA + H2O <=> N-Acetyl-L-2-amino-6-oxopimelate + CoA (R04364, EC 2.3.1.89). Catalysed by tetrahydrodipicolinate N-acetyltransferase: BSQ50_08505.
Step 6: N-Acetyl-L-2-amino-6-oxopimelate => N6-Acetyl-LL-2,6-diaminoheptanedioate. N6-Acetyl-LL-2,6-diaminoheptanedioate + 2-Oxoglutarate <=> N-Acetyl-L-2-amino-6-oxopimelate + L-Glutamate (R04467, EC 2.6.1.-). Catalysed by aminotransferase: BSQ50_01775, BSQ50_04435.
Step 7: N6-Acetyl-LL-2,6-diaminoheptanedioate <=> LL-2,6-Diaminoheptanedioate. N6-Acetyl-LL-2,6-diaminoheptanedioate + H2O <=> Acetate + LL-2,6-Diaminoheptanedioate (R02733, EC 3.5.1.47). Catalysed by N-acetyldiaminopimelate deacetylase: BSQ50_08500.
Step 8: LL-2,6-Diaminoheptanedioate <=> meso-2,6-Diaminoheptanedioate (R02735, EC 5.1.1.7). Catalysed by diaminopimelate epimerase: BSQ50_07045.
Step 9: meso-2,6-Diaminoheptanedioate => L-Lysine. meso-2,6-Diaminoheptanedioate <=> L-Lysine + CO2 (R00451, EC 4.1.1.20). Catalysed by diaminopimelate decarboxylase: BSQ50_04170.

Lysine biosynthesis, succinyl-DAP pathway, aspartate => lysine (module M00016, partly present)
Step 1: L-Aspartate => 4-Phospho-L-aspartate. Reaction R00480 (BSQ50_07140), as in step 1 of module M00525.
Step 2: 4-Phospho-L-aspartate => L-Aspartate 4-semialdehyde. Reaction R02291 (BSQ50_03395), as in step 2 of module M00525.
Step 3: L-Aspartate 4-semialdehyde => (2S,4S)-4-Hydroxy-2,3,4,5-tetrahydrodipicolinate. Reaction R10147 (BSQ50_06885, BSQ50_08750), as in step 3 of module M00525.
Step 4: (2S,4S)-4-Hydroxy-2,3,4,5-tetrahydrodipicolinate => 2,3,4,5-Tetrahydrodipicolinate. Reaction R04198 (BSQ50_06210), as in step 4 of module M00525. Alternatively: Reaction R04199 (BSQ50_06210), as in step 4 of module M00525.
Step 5: 2,3,4,5-Tetrahydrodipicolinate => N-Succinyl-2-L-amino-6-oxoheptanedioate. Reaction R04365. No gene is listed for this step.
Step 6: N-Succinyl-2-L-amino-6-oxoheptanedioate <=> N-Succinyl-LL-2,6-diaminoheptanedioate. N-Succinyl-LL-2,6-diaminoheptanedioate + 2-Oxoglutarate <=> N-Succinyl-2-L-amino-6-oxoheptanedioate + L-Glutamate (R04475, EC 2.6.1.17). Catalysed by acetylornithine/N-succinyldiaminopimelate aminotransferase: argD (BSQ50_10635).
Step 7: N-Succinyl-LL-2,6-diaminoheptanedioate => LL-2,6-Diaminoheptanedioate. N-Succinyl-LL-2,6-diaminoheptanedioate + H2O <=> Succinate + LL-2,6-Diaminoheptanedioate (R02734, EC 3.5.1.18). Catalysed by succinyl-diaminopimelate desuccinylase: BSQ50_03700, BSQ50_05160, BSQ50_05165, BSQ50_10795.
Step 8: LL-2,6-Diaminoheptanedioate <=> meso-2,6-Diaminoheptanedioate. Reaction R02735 (BSQ50_07045), as in step 8 of module M00525.
Step 9: meso-2,6-Diaminoheptanedioate => L-Lysine. Reaction R00451 (BSQ50_04170), as in step 9 of module M00525.

Further reactions
  2-Oxoadipate <=> L-2-Aminoadipate. L-2-Aminoadipate + 2-Oxoglutarate <=> 2-Oxoadipate + L-Glutamate (R01939, EC 2.6.1.39). Catalysed by 2-aminoadipate transaminase: BSQ50_07635.
  meso-2,6-Diaminoheptanedioate => UDP-N-acetylmuramoyl-L-alanyl-gamma-D-glutamyl-meso-2,6-diaminopimelate. ATP + UDP-N-acetylmuramoyl-L-alanyl-D-glutamate + meso-2,6-Diaminoheptanedioate <=> ADP + Orthophosphate + UDP-N-acetylmuramoyl-L-alanyl-gamma-D-glutamyl-meso-2,6-diaminopimelate (R02788, EC 6.3.2.13). Catalysed by UDP-N-acetylmuramoyl-L-alanyl-D-glutamate--2,6-diaminopimelate ligase: BSQ50_07110.
  UDP-N-acetylmuramoyl-L-alanyl-gamma-D-glutamyl-meso-2,6-diaminopimelate => UDP-N-acetylmuramoyl-L-alanyl-D-glutamyl-6-carboxy-L-lysyl-D-alanyl-D-alanine. ATP + UDP-N-acetylmuramoyl-L-alanyl-gamma-D-glutamyl-meso-2,6-diaminopimelate + D-Alanyl-D-alanine <=> ADP + Orthophosphate + UDP-N-acetylmuramoyl-L-alanyl-D-glutamyl-6-carboxy-L-lysyl-D-alanyl-D-alanine (R04617, EC 6.3.2.10). Catalysed by UDP-N-acetylmuramoyl-tripeptide--D-alanyl-D-alanine ligase: BSQ50_01920.
  L-Homoserine <=> L-Aspartate 4-semialdehyde. L-Homoserine + NAD+ <=> L-Aspartate 4-semialdehyde + NADH + H+ (R01773, EC 1.1.1.3). Catalysed by homoserine dehydrogenase: BSQ50_00325.
  L-Homoserine <=> L-Aspartate 4-semialdehyde. L-Homoserine + NADP+ <=> L-Aspartate 4-semialdehyde + NADPH + H+ (R01775, EC 1.1.1.3). Catalysed by homoserine dehydrogenase: BSQ50_00325.

Modules complete in this genome
  Lysine biosynthesis, acetyl-DAP pathway, aspartate => lysine (M00525)
